Organism: Promerops cafer. Proteins placed by automatic annotation (unreviewed entries).

Member: N-acylneuraminate cytidylyltransferase (EC 2.7.7.43). Genes: Cmas (PROCAF_R02563, A0A7K6XXH2)
  an N-acylneuraminate + CTP = a CMP-N-acyl-beta-neuraminate + diphosphate [RHEA:11344]

Pathway: N-acetylneuraminate metabolism (amino-sugar metabolism) in Promerops cafer.
